A KEGG organism pathway
Organism: Priestia koreensis (Prokaryotes > Bacteria > Bacilli > Priestia)
The steps and any description are KEGG's general ones. This genome's genes are matched to them by orthology.

[Reaction sequence 1 (genes listed for only part of it)]
(1) Palmitoyl-CoA => trans-Hexadec-2-enoyl-CoA. Palmitoyl-CoA + FAD <=> trans-Hexadec-2-enoyl-CoA + FADH2 (R01279, EC 1.3.8.7). Catalysed by acyl-CoA dehydrogenase: IE339_08745, IE339_15385.
(2) trans-Hexadec-2-enoyl-CoA <=> (S)-3-Hydroxyhexadecanoyl-CoA. (S)-3-Hydroxyhexadecanoyl-CoA <=> trans-Hexadec-2-enoyl-CoA + H2O (R04738, EC 4.2.1.17). Catalysed by enoyl-CoA hydratase: IE339_20215.
(3) (S)-3-Hydroxyhexadecanoyl-CoA <=> 3-Oxopalmitoyl-CoA. (S)-3-Hydroxyhexadecanoyl-CoA + NAD+ <=> 3-Oxopalmitoyl-CoA + NADH + H+ (R04737, EC 1.1.1.35). Catalysed by 3-hydroxyacyl-CoA dehydrogenase: IE339_21685.
(4) 3-Oxopalmitoyl-CoA <=> Tetradecanoyl-CoA + Acetyl-CoA. Tetradecanoyl-CoA + Acetyl-CoA <=> CoA + 3-Oxopalmitoyl-CoA (R03991, EC 2.3.1.16). Catalysed by acetyl-CoA acyltransferase: IE339_15380, IE339_21680.
(5) Tetradecanoyl-CoA => trans-Tetradec-2-enoyl-CoA. Tetradecanoyl-CoA + FAD <=> trans-Tetradec-2-enoyl-CoA + FADH2 (R03990, EC 1.3.8.7). Catalysed by acyl-CoA dehydrogenase: IE339_08745, IE339_15385.
(6) trans-Tetradec-2-enoyl-CoA <=> (S)-3-Hydroxytetradecanoyl-CoA. (S)-3-Hydroxytetradecanoyl-CoA <=> trans-Tetradec-2-enoyl-CoA + H2O (R04740, EC 4.2.1.17). Catalysed by enoyl-CoA hydratase: IE339_20215.
(7) (S)-3-Hydroxytetradecanoyl-CoA <=> 3-Oxotetradecanoyl-CoA. (S)-3-Hydroxytetradecanoyl-CoA + NAD+ <=> 3-Oxotetradecanoyl-CoA + NADH (R04739, EC 1.1.1.35). Catalysed by 3-hydroxyacyl-CoA dehydrogenase: IE339_21685.
(8) 3-Oxotetradecanoyl-CoA <=> Lauroyl-CoA + Acetyl-CoA. Lauroyl-CoA + Acetyl-CoA <=> CoA + 3-Oxotetradecanoyl-CoA (R03858, EC 2.3.1.16). Catalysed by acetyl-CoA acyltransferase: IE339_15380, IE339_21680.
(9) Lauroyl-CoA => 2-trans-Dodecenoyl-CoA. Lauroyl-CoA + FAD <=> 2-trans-Dodecenoyl-CoA + FADH2 (R03857, EC 1.3.8.7). Catalysed by acyl-CoA dehydrogenase: IE339_08745, IE339_15385.
(10) 2-trans-Dodecenoyl-CoA <=> (S)-3-Hydroxydodecanoyl-CoA. (S)-3-Hydroxydodecanoyl-CoA <=> 2-trans-Dodecenoyl-CoA + H2O (R04170, EC 4.2.1.17). Catalysed by enoyl-CoA hydratase: IE339_20215.
(11) (S)-3-Hydroxydodecanoyl-CoA <=> 3-Oxododecanoyl-CoA. (S)-3-Hydroxydodecanoyl-CoA + NAD+ <=> 3-Oxododecanoyl-CoA + NADH + H+ (R04741, EC 1.1.1.35). Catalysed by 3-hydroxyacyl-CoA dehydrogenase: IE339_21685.
(12) 3-Oxododecanoyl-CoA <=> Decanoyl-CoA + Acetyl-CoA. Decanoyl-CoA + Acetyl-CoA <=> CoA + 3-Oxododecanoyl-CoA (R04742, EC 2.3.1.16). Catalysed by acetyl-CoA acyltransferase: IE339_15380, IE339_21680.
(13) Decanoyl-CoA => trans-Dec-2-enoyl-CoA. Decanoyl-CoA + FAD <=> trans-Dec-2-enoyl-CoA + FADH2 (R04754, EC 1.3.8.7). Catalysed by acyl-CoA dehydrogenase: IE339_08745, IE339_15385.
(14) trans-Dec-2-enoyl-CoA <=> (S)-Hydroxydecanoyl-CoA. (S)-Hydroxydecanoyl-CoA <=> trans-Dec-2-enoyl-CoA + H2O (R04744, EC 4.2.1.17). Catalysed by enoyl-CoA hydratase: IE339_20215.
(15) (S)-Hydroxydecanoyl-CoA <=> 3-Oxodecanoyl-CoA. (S)-Hydroxydecanoyl-CoA + NAD+ <=> 3-Oxodecanoyl-CoA + NADH + H+ (R04743, EC 1.1.1.35). Catalysed by 3-hydroxyacyl-CoA dehydrogenase: IE339_21685.
(16) 3-Oxodecanoyl-CoA <=> Octanoyl-CoA + Acetyl-CoA. Octanoyl-CoA + Acetyl-CoA <=> CoA + 3-Oxodecanoyl-CoA (R03778, EC 2.3.1.16). Catalysed by acetyl-CoA acyltransferase: IE339_15380, IE339_21680.
(17) Octanoyl-CoA => trans-Oct-2-enoyl-CoA. Octanoyl-CoA + FAD <=> trans-Oct-2-enoyl-CoA + FADH2 (R03777, EC 1.3.8.7). Catalysed by acyl-CoA dehydrogenase: IE339_08745, IE339_15385.
(18) trans-Oct-2-enoyl-CoA <=> (S)-3-Hydroxyoctanoyl-CoA. (S)-3-Hydroxyoctanoyl-CoA <=> trans-Oct-2-enoyl-CoA + H2O (R04746, EC 4.2.1.17). Catalysed by enoyl-CoA hydratase: IE339_20215.
(19) (S)-3-Hydroxyoctanoyl-CoA <=> 3-Oxooctanoyl-CoA. (S)-3-Hydroxyoctanoyl-CoA + NAD+ <=> 3-Oxooctanoyl-CoA + NADH + H+ (R04745, EC 1.1.1.35). Catalysed by 3-hydroxyacyl-CoA dehydrogenase: IE339_21685.
(20) 3-Oxooctanoyl-CoA <=> Hexanoyl-CoA + Acetyl-CoA. Hexanoyl-CoA + Acetyl-CoA <=> CoA + 3-Oxooctanoyl-CoA (R04747, EC 2.3.1.16). Catalysed by acetyl-CoA acyltransferase: IE339_15380, IE339_21680.
(21) Hexanoyl-CoA => trans-Hex-2-enoyl-CoA. Hexanoyl-CoA + FAD <=> trans-Hex-2-enoyl-CoA + FADH2 (R04751, EC 1.3.8.1, 1.3.8.7). Catalysed by butyryl-CoA dehydrogenase: IE339_22905; acyl-CoA dehydrogenase: IE339_08745, IE339_15385.
(22) trans-Hex-2-enoyl-CoA <=> (S)-Hydroxyhexanoyl-CoA. Reaction R04749. No gene is listed for this step.
(23) (S)-Hydroxyhexanoyl-CoA <=> 3-Oxohexanoyl-CoA. (S)-Hydroxyhexanoyl-CoA + NAD+ <=> 3-Oxohexanoyl-CoA + NADH + H+ (R04748, EC 1.1.1.35). Catalysed by 3-hydroxyacyl-CoA dehydrogenase: IE339_21685.
(24) 3-Oxohexanoyl-CoA <=> Butanoyl-CoA + Acetyl-CoA. Acetyl-CoA + Butanoyl-CoA <=> CoA + 3-Oxohexanoyl-CoA (R01177, EC 2.3.1.16, 2.3.1.9). Catalysed by acetyl-CoA C-acetyltransferase: IE339_18345, IE339_22920; acetyl-CoA acyltransferase: IE339_15380, IE339_21680.
(25) Butanoyl-CoA => Crotonoyl-CoA. Butanoyl-CoA + FAD <=> FADH2 + Crotonoyl-CoA (R01175, EC 1.3.8.1, 1.3.8.7). Catalysed by butyryl-CoA dehydrogenase: IE339_22905; acyl-CoA dehydrogenase: IE339_08745, IE339_15385.
(26) Crotonoyl-CoA <=> (S)-3-Hydroxybutanoyl-CoA. (S)-3-Hydroxybutanoyl-CoA <=> Crotonoyl-CoA + H2O (R03026, EC 4.2.1.17). Catalysed by enoyl-CoA hydratase: IE339_20215.
(27) (S)-3-Hydroxybutanoyl-CoA <=> Acetoacetyl-CoA. (S)-3-Hydroxybutanoyl-CoA + NAD+ <=> Acetoacetyl-CoA + NADH + H+ (R01975, EC 1.1.1.35). Catalysed by 3-hydroxyacyl-CoA dehydrogenase: IE339_21685.
(28) Acetoacetyl-CoA <=> Acetyl-CoA. 2 Acetyl-CoA <=> CoA + Acetoacetyl-CoA (R00238, EC 2.3.1.16, 2.3.1.9). Catalysed by acetyl-CoA C-acetyltransferase: IE339_18345, IE339_22920; acetyl-CoA acyltransferase: IE339_15380, IE339_21680.

[Further reactions]
- Hexadecanoic acid <=> Palmitoyl-CoA. ATP + Hexadecanoic acid + CoA <=> AMP + Palmitoyl-CoA + Diphosphate (R01280, EC 6.2.1.3). Catalysed by long-chain-fatty-acid---CoA ligase: IE339_03455, IE339_20225.
- Aldehyde <=> Fatty acid. Aldehyde + NAD+ + H2O <=> Fatty acid + NADH + H+ (R00631, EC 1.2.1.3). Catalysed by aldehyde dehydrogenase (NAD+): IE339_03985, IE339_06995, IE339_12635, IE339_16350.
- Fatty acid => alpha-Hydroxy fatty acid. [Reduced NADPH---hemoprotein reductase] + Fatty acid + Oxygen <=> alpha-Hydroxy fatty acid + [Oxidized NADPH---hemoprotein reductase] + H2O (R04121, EC 1.14.14.1). Catalysed by cytochrome P450 / NADPH-cytochrome P450 reductase: IE339_08190.

The pathway described above: Fatty acid degradation - Priestia koreensis
KEGG pathway pks00071
Class: Metabolism > Lipid metabolism

[Modules complete in this genome]
- beta-Oxidation, acyl-CoA synthesis (M00086)
- beta-Oxidation (M00087)
